MapMan bin: Protein modification > cysteine disulfide formation > chloroplast > protein disulfide isomerase (SCO2/CYO1)
Species: Lonicera japonica
Database: MapMan bin assignment (PLAZA 5.0)
Identifier: 18.12.2.3
Parent bin: Protein modification > cysteine disulfide formation > chloroplast

Genes assigned to this bin (1):
- Lj9A358T46
